Pathway: Biosynthesis of various plant secondary metabolites - Enterococcus montenegrensis
KEGG pathway ems00999
Organism: Enterococcus montenegrensis (Prokaryotes > Bacteria > Bacilli > Enterococcus)
Genes are placed on KEGG's reference pathway by orthology. The organism may not use every step.
Only part of this genome's gene assignments is listed here.
Class: Metabolism > Biosynthesis of other secondary metabolites

[Reactions]
* L-Methionine => S-Adenosyl-L-methionine. Orthophosphate + Diphosphate + S-Adenosyl-L-methionine <=> ATP + L-Methionine + H2O (R00177, EC 2.5.1.6). Catalysed by S-adenosylmethionine synthetase: metK (P3T75_12070).
* cis-beta-D-Glucosyl-2-hydroxycinnamate => cis-2-Hydroxycinnamate. cis-beta-D-Glucosyl-2-hydroxycinnamate + H2O <=> cis-2-Hydroxycinnamate + D-Glucose (R04998, EC 3.2.1.21). Catalysed by beta-glucosidase: P3T75_09745, bglX (P3T75_13295).
